Organism: Cucumis sativus
Source: MapMan bin assignment (MapMan store resource 536)

Genes assigned to this bin (1):
- csav3_4g037800

MapMan bin: RNA processing > RNA homeostasis > Exosome complex > associated co-factor activities > SUPERKILLER (SKI) regulation complex > component SKI3
Identifier: 16.4.2.2.6.2
Parent bin: RNA processing > RNA homeostasis > Exosome complex > associated co-factor activities > SUPERKILLER (SKI) regulation complex
